Organism: Succinatimonas hippei YIT 12066. Proteins placed by automatic annotation (unreviewed entries).

Sub-pathway: UDP-N-acetyl-alpha-D-glucosamine from N-acetyl-alpha-D-glucosamine 1-phosphate
Step 1 of 1: UDP-N-acetylglucosamine diphosphorylase (EC 2.7.7.23); glucosamine-1-phosphate N-acetyltransferase (EC 2.3.1.157). Genes: glmU (HMPREF9444_00116, E8LHF7)
  N-acetyl-alpha-D-glucosamine 1-phosphate + UTP + H(+) = UDP-N-acetyl-alpha-D-glucosamine + diphosphate [RHEA:13509]
  alpha-D-glucosamine 1-phosphate + acetyl-CoA = N-acetyl-alpha-D-glucosamine 1-phosphate + CoA + H(+) [RHEA:13725]

Pathway: UDP-N-acetyl-alpha-D-glucosamine biosynthesis (nucleotide-sugar biosynthesis) in Succinatimonas hippei YIT 12066.
